# Lysosome - Sinorhizobium chiapasense
KEGG pathway schp04142
Organism: Sinorhizobium chiapasense (Prokaryotes > Bacteria > Alphaproteobacteria > Sinorhizobium)
Genes are placed on KEGG's reference pathway by orthology. The organism may not use every step.
Class: Cellular Processes > Transport and catabolism

## Genes
RB548_31415: formylglycine-generating enzyme family protein [K13444; EC 1.8.3.7]
RB548_29140: beta-N-acetylhexosaminidase [K12373; EC 3.2.1.52]
RB548_08845: glycoside hydrolase family 2 protein [K01192; EC 3.2.1.25]
